One subsystem of EMBL GEMs Natranaerobius thermophilus JW NM WN LF, a genome-scale metabolic model of Natranaerobius thermophilus JW NM WN LF: 87 reactions and 45 genes.
The model file names no subsystems; reactions are grouped by the subsystem or pathway that their identifiers have in BiGG, VMH, KEGG or MetaCyc, so a group may be only a fragment of its pathway.

- AMP + ATP <-> 2 ADP in the cytosol. Adenylate kinase (EC 2.7.4.3), encoded by WP_012446703.1.
- ATP + H+ + H2O -> ITP + Ammonium in the cytosol. ATP amine hydrolysis (spontaneous) (EC 3.5.4.18), spontaneous (no gene).
- H2O + ITP -> H+ + IDP + Phosphate in the cytosol. Nucleoside-triphosphatase (ITP) (EC 3.6.1.5), encoded by WP_012447799.1.
- H2O + ITP -> H+ + IMP + Diphosphate in the cytosol. Nucleoside triphosphate pyrophosphorylase (itp) (EC 3.6.1.8), encoded by WP_012446559.1 or WP_012448379.1.
- H2O + IMP -> Inosine + Phosphate in the cytosol. 5'-nucleotidase (IMP) (EC 3.1.3.5), encoded by WP_012448041.1.
- H2O + Inosine -> Hypoxanthine + D-Ribose in the cytosol. Inosine hydrolase (EC 3.2.2.8), encoded by WP_012448723.1.
- H2O + Hypoxanthine + NAD+ -> H+ + NADH + Xanthine in the cytosol. Hypoxanthine dehydrogenase (EC 1.17.1.4), encoded by WP_012447232.1 or WP_083762792.1.
- Phosphate + Xanthosine <-> Alpha-D-Ribose 1-phosphate + Xanthine in the cytosol. Purine-nucleoside phosphorylase (Xanthosine) (EC 2.4.2.1), encoded by WP_012448108.1.
- Adenosine + Phosphate <-> Adenine + Alpha-D-Ribose 1-phosphate in the cytosol. Purine-nucleoside phosphorylase (Adenosine) (EC 2.4.2.1), encoded by WP_012448108.1.
- Adenine + H+ + H2O -> Hypoxanthine + Ammonium in the cytosol. Adenine deaminase (EC 3.5.4.2), encoded by WP_012447247.1 or WP_012449101.1 or WP_012449137.1.
- Hypoxanthine + 5-Phospho-alpha-D-ribose 1-diphosphate -> IMP + Diphosphate in the cytosol. Hypoxanthine phosphoribosyltransferase (Hypoxanthine) (EC 2.4.2.8), encoded by WP_012446570.1.
- Inosine + Phosphate <-> Hypoxanthine + Alpha-D-Ribose 1-phosphate in the cytosol. Purine-nucleoside phosphorylase (Inosine) (EC 2.4.2.15), encoded by WP_012448108.1.
- Deoxyinosine + Phosphate <-> 2-Deoxy-D-ribose 1-phosphate + Hypoxanthine in the cytosol. Purine-nucleoside phosphorylase (Deoxyinosine) (EC 2.4.2.4), encoded by WP_012448108.1.
- Deoxyuridine + Phosphate <-> 2-Deoxy-D-ribose 1-phosphate + Uracil in the cytosol. Deoxyuridine phosphorylase (EC 2.4.2.4), encoded by WP_012448107.1 or WP_012448108.1.
- Deoxyadenosine + Phosphate <-> 2-Deoxy-D-ribose 1-phosphate + Adenine in the cytosol. Purine-nucleoside phosphorylase (Deoxyadenosine) (EC 2.4.2.1), encoded by WP_012448108.1.
- Deoxyguanosine + Phosphate <-> 2-Deoxy-D-ribose 1-phosphate + Guanine in the cytosol. Purine-nucleoside phosphorylase (Deoxyguanosine) (EC 2.4.2.4), encoded by WP_012448108.1.
- Phosphate + Thymidine <-> 2-Deoxy-D-ribose 1-phosphate + Thymine in the cytosol. Thymidine phosphorylase (EC 2.4.2.4), encoded by WP_012448107.1.
- Guanine + H+ + H2O -> Ammonium + Xanthine in the cytosol. Guanine deaminase (EC 3.5.4.3), encoded by WP_012449105.1.
- H2O + NAD+ + Xanthine -> H+ + NADH + Urate in the cytosol. Xanthine dehydrogenase (EC 1.17.1.4), encoded by WP_012447232.1 or WP_083762792.1.
- 5-Phospho-alpha-D-ribose 1-diphosphate + Xanthine -> Diphosphate + Xanthosine 5'-phosphate in the cytosol. Xanthine phosphoribosyltransferase (EC 2.4.2.8), encoded by WP_041367248.1.
- H2O + Xanthosine 5'-phosphate -> Phosphate + Xanthosine in the cytosol. 5'-nucleotidase (XMP) (EC 3.1.3.5), encoded by WP_012448041.1.
- H2O + Xanthosine -> D-Ribose + Xanthine in the cytosol. Xanthosine hydrolase (EC 3.2.2.1), encoded by WP_012448723.1.
- Guanine + 5-Phospho-alpha-D-ribose 1-diphosphate -> GMP + Diphosphate in the cytosol. Guanine phosphoribosyltransferase (EC 2.4.2.8), encoded by WP_012446570.1 or WP_012447409.1.
- ATP + GMP <-> ADP + GDP in the cytosol. Guanylate kinase (GMP:ATP) (EC 2.7.4.8), encoded by WP_012447787.1.
- GMP + H2O -> Guanosine + Phosphate in the cytosol. 5'-nucleotidase (GMP) (EC 3.1.3.5), encoded by WP_012448041.1.
- Guanosine + Phosphate <-> Guanine + Alpha-D-Ribose 1-phosphate in the cytosol. Purine-nucleoside phosphorylase (Guanosine) (EC 2.4.2.15), encoded by WP_012448108.1.
- Phosphate + Uridine <-> Alpha-D-Ribose 1-phosphate + Uracil in the cytosol. Pyrimidine-nucleoside phosphorylase (uracil) (EC 2.4.2.3), encoded by WP_012448107.1.
- 5-Phospho-alpha-D-ribose 1-diphosphate + Uracil -> Diphosphate + UMP in the cytosol. Uracil phosphoribosyltransferase (EC 2.4.2.9), encoded by WP_012449150.1 or WP_012449236.1.
- H2O + UMP -> Phosphate + Uridine in the cytosol. 5'-nucleotidase (UMP) (EC 3.1.3.5), encoded by WP_012447408.1 or WP_012448041.1.
- ATP + UMP <-> ADP + UDP in the cytosol. UMP kinase (EC 2.7.4.4), encoded by WP_012447886.1 or WP_012448082.1.
- Adenine + 5-Phospho-alpha-D-ribose 1-diphosphate -> AMP + Diphosphate in the cytosol. Adenine phosphoribosyltransferase (EC 2.4.2.8), encoded by WP_012447409.1.
- Cytosine + H+ + H2O -> Ammonium + Uracil in the cytosol. Cytosine deaminase (EC 3.5.4.1), encoded by WP_012446504.1 or WP_012449101.1.
- ATP + CMP <-> ADP + CDP in the cytosol. Cytidylate kinase (CMP) (EC 2.7.4.25), encoded by WP_012448082.1.
- ATP + CDP <-> ADP + CTP in the cytosol. Nucleoside-diphosphate kinase (ATP:CDP) (EC 2.7.4.6), encoded by WP_012448048.1.
- CTP + H2O -> CDP + H+ + Phosphate in the cytosol. Nucleoside-triphosphatase (CTP) (EC 3.6.1.5), encoded by WP_012447799.1.
- CDP + Reduced thioredoxin -> DCDP + H2O + Oxidized thioredoxin in the cytosol. Ribonucleoside-diphosphate reductase (CDP) (EC 1.17.4.1), encoded by WP_012446626.1 or WP_012446639.1.
- ATP + DCMP <-> ADP + DCDP in the cytosol. Cytidylate kinase (dCMP) (EC 2.7.4.25), encoded by WP_012448082.1.
- ATP + DCDP <-> ADP + DCTP in the cytosol. Nucleoside-diphosphate kinase (ATP:dCDP) (EC 2.7.4.6), encoded by WP_012448048.1.
- DCTP + H2O -> DCMP + H+ + Diphosphate in the cytosol. Nucleoside triphosphate pyrophosphorylase (dctp) (EC 3.6.1.65), encoded by WP_012446559.1.
- DCMP + H2O -> Deoxycytidine + Phosphate in the cytosol. 5'-nucleotidase (dCMP) (EC 3.1.3.89), encoded by WP_012448041.1 or WP_012448498.1.
- Deoxycytidine + H+ + H2O -> Deoxyuridine + Ammonium in the cytosol. Deoxycytidine deaminase (EC 3.5.4.5), encoded by WP_012447661.1.
- ATP + Deoxyuridine -> ADP + DUMP + H+ in the cytosol. Deoxyuridine kinase (ATP:Deoxyuridine) (EC 2.7.1.21), encoded by WP_012448199.1.
- DUMP + H2O -> Deoxyuridine + Phosphate in the cytosol. 5'-nucleotidase (dUMP) (EC 3.1.3.89), encoded by WP_012447408.1 or WP_012448041.1 or WP_012448498.1.
- DUMP + 5,10-Methylenetetrahydrofolate -> 7,8-Dihydrofolate + DTMP in the cytosol. Thymidylate synthase (EC 2.1.1.45), encoded by WP_012446663.1.
- ATP + DTMP <-> ADP + DTDP in the cytosol. DTMP kinase (EC 2.7.4.9), encoded by WP_041366748.1.
- ATP + DTDP <-> ADP + DTTP in the cytosol. Nucleoside-diphosphate kinase (ATP:dTDP) (EC 2.7.4.6), encoded by WP_012448048.1.
- DTTP + H2O -> DTMP + H+ + Diphosphate in the cytosol. Nucleoside triphosphate pyrophosphorylase (dttp) (EC 3.6.1.19), encoded by WP_012446559.1.
- DTMP + H2O -> Phosphate + Thymidine in the cytosol. 5'-nucleotidase (dTMP) (EC 3.1.3.89), encoded by WP_012447408.1 or WP_012448041.1 or WP_012448498.1.
- ATP + Thymidine -> ADP + DTMP + H+ in the cytosol. Thymidine kinase (ATP:thymidine) (EC 2.7.1.21), encoded by WP_012448199.1.
- ATP + DUMP <-> ADP + DUDP in the cytosol. Uridylate kinase (dUMP) (EC 2.7.4.9), encoded by WP_012447886.1 or WP_012448082.1 or WP_041366748.1.
- ATP + DUDP <-> ADP + DUTP in the cytosol. Nucleoside-diphosphate kinase (ATP:dUDP) (EC 2.7.4.6), encoded by WP_012448048.1.
- DUTP + H2O -> DUMP + H+ + Diphosphate in the cytosol. DUTP diphosphatase (EC 3.6.1.23), encoded by WP_012446559.1 or WP_012448399.1.
- CTP + H2O -> CMP + H+ + Diphosphate in the cytosol. Nucleoside triphosphate pyrophosphorylase (ctp) (EC 3.6.1.8), encoded by WP_012446559.1.
- CTP + Reduced thioredoxin -> DCTP + H2O + Oxidized thioredoxin in the cytosol. Ribonucleoside triphosphate reductase  CTP (EC 1.17.4.2), encoded by WP_041367265.1.
- 2 GTP -> 2 Diphosphate + Cyclic diguanosine monophosphate in the cytosol. Diguanylate cyclase, encoded by WP_012446739.1 or WP_012448131.1 or WP_012448277.1 or WP_012448345.1 or WP_012448403.1 or WP_012448728.1 or WP_012448854.1.
- GTP + H+ + H2O -> Ammonium + XTP in the cytosol. GTP amine hydrolysis (spontaneous), spontaneous (no gene).
- H2O + XTP -> H+ + Diphosphate + Xanthosine 5'-phosphate in the cytosol. Nucleoside triphosphate pyrophosphorylase (xtp) (EC 3.6.1.66), encoded by WP_012448379.1.
- H2O + 5-Phosphoguanylyl(3->5)guanosine -> 2 GMP + H+ in the cytosol. Linear diguanylate phosphodiesterase, no gene assigned.
- ATP + GDP <-> ADP + GTP in the cytosol. Nucleoside-diphosphate kinase (ATP:GDP) (EC 2.7.4.6), encoded by WP_012448048.1.
- ATP + UDP <-> ADP + UTP in the cytosol. Nucleoside-diphosphate kinase (ATP:UDP) (EC 2.7.4.6), encoded by WP_012448048.1.
- H2O + UTP -> H+ + Diphosphate + UMP in the cytosol. Nucleoside triphosphate pyrophosphorylase (utp) (EC 3.6.1.8), encoded by WP_012446559.1.
- Reduced thioredoxin + UTP -> DUTP + H2O + Oxidized thioredoxin in the cytosol. Ribonucleoside triphosphate reductase  UTP (EC 1.17.4.2), encoded by WP_041367265.1.
- ATP + H+ + Nicotinate D-ribonucleotide <-> Deamino-NAD+ + Diphosphate in the cytosol. Nicotinate-nucleotide adenylyltransferase (EC 2.7.7.18), encoded by WP_012447015.1.
- CMP + H2O -> Cytidine + Phosphate in the cytosol. 5'-nucleotidase (CMP) (EC 3.1.3.91), encoded by WP_012448041.1.
- Cytidine + H+ + H2O -> Ammonium + Uridine in the cytosol. Cytidine deaminase (EC 3.5.4.5), encoded by WP_012447661.1.
- AMP + H2O -> Adenosine + Phosphate in the cytosol. 5'-nucleotidase (AMP) (EC 3.1.3.5), encoded by WP_012448041.1.
- Adenosine + ATP -> ADP + AMP + H+ in the cytosol. Adenosine kinase (EC 2.7.1.74), encoded by WP_012447155.1.
- GTP + H2O -> GDP + H+ + Phosphate in the cytosol. Nucleoside-triphosphatase (GTP) (EC 3.6.5.6), encoded by WP_012447799.1.
- GTP + H2O -> GMP + H+ + Diphosphate in the cytosol. Nucleoside triphosphate pyrophosphorylase (gtp) (EC 3.6.1.8), encoded by WP_012446559.1.
- ATP + H2O -> AMP + H+ + Diphosphate in the cytosol. Nucleoside triphosphate pyrophosphorylase (atp) (EC 3.6.1.8), encoded by WP_012446559.1.
- ADP + Reduced thioredoxin -> DADP + H2O + Oxidized thioredoxin in the cytosol. Ribonucleoside-diphosphate reductase (ADP) (EC 1.17.4.1), encoded by WP_012446626.1 or WP_012446639.1.
- ATP + DAMP <-> ADP + DADP in the cytosol. Deoxyadenylate kinase (EC 2.7.4.3), encoded by WP_012446703.1 or WP_012448096.1.
- ATP + DADP <-> ADP + DATP in the cytosol. Nucleoside-diphosphate kinase (ATP:dADP) (EC 2.7.4.6), encoded by WP_012448048.1.
- DATP + H+ + H2O -> DITP + Ammonium in the cytosol. DATP amine hydrolysis (spontaneous), spontaneous (no gene).
- DITP + H2O -> DIMP + H+ + Diphosphate in the cytosol. Nucleoside triphosphate pyrophosphorylase (ditp) (EC 3.6.1.66), encoded by WP_012446559.1 or WP_012448379.1.
- DIMP + H2O -> Deoxyinosine + Phosphate in the cytosol. 5'-nucleotidase (dIMP), encoded by WP_012448498.1.
- DATP + H2O -> DAMP + H+ + Diphosphate in the cytosol. Nucleoside triphosphate pyrophosphorylase (datp) (EC 3.6.1.19), encoded by WP_012446559.1.
- DAMP + H2O -> Deoxyadenosine + Phosphate in the cytosol. 5'-nucleotidase (dAMP) (EC 3.1.3.89), encoded by WP_012448041.1 or WP_012448498.1.
- GDP + Reduced thioredoxin -> DGDP + H2O + Oxidized thioredoxin in the cytosol. Ribonucleoside-diphosphate reductase (GDP) (EC 1.17.4.1), encoded by WP_012446626.1 or WP_012446639.1.
- ATP + DGMP <-> ADP + DGDP in the cytosol. Deoxyguanylate kinase (dGMP:ATP) (EC 2.7.4.8), encoded by WP_012447787.1.
- ATP + DGDP <-> ADP + DGTP in the cytosol. Nucleoside-diphosphate kinase (ATP:dGDP) (EC 2.7.4.6), encoded by WP_012448048.1.
- DGTP + H2O -> DGMP + H+ + Diphosphate in the cytosol. Nucleoside triphosphate pyrophosphorylase (dgtp) (EC 3.6.1.19), encoded by WP_012446559.1.
- DGMP + H2O -> Deoxyguanosine + Phosphate in the cytosol. 5'-nucleotidase (dGMP) (EC 3.1.3.89), encoded by WP_012448041.1 or WP_012448498.1.
- DGTP + H2O -> Deoxyguanosine + Inorganic triphosphate in the cytosol. Nucleoside triphosphate tripolyhydrolase (EC 3.1.5.1), encoded by WP_012447671.1.
- Reduced thioredoxin + UDP -> DUDP + H2O + Oxidized thioredoxin in the cytosol. Ribonucleoside-diphosphate reductase (UDP) (EC 1.17.4.1), encoded by WP_012446626.1 or WP_012446639.1.
- ATP + Reduced thioredoxin -> DATP + H2O + Oxidized thioredoxin in the cytosol. Ribonucleoside triphosphate reductase  ATP (EC 1.17.4.2), encoded by WP_041367265.1.
- GTP + Reduced thioredoxin -> DGTP + H2O + Oxidized thioredoxin in the cytosol. Ribonucleoside triphosphate reductase  GTP (EC 1.17.4.2), encoded by WP_041367265.1.

Genes: WP_012447247.1, WP_012449101.1, WP_012449137.1, WP_012446703.1, WP_012447155.1, WP_012447409.1, WP_012446504.1, WP_012447661.1, WP_012448082.1, WP_012448096.1, WP_012447787.1, WP_012446739.1, WP_012448131.1, WP_012448277.1, WP_012448345.1, WP_012448403.1, WP_012448728.1, WP_012448854.1, WP_041366748.1, WP_012448199.1, WP_012448107.1, WP_012448108.1, WP_012446559.1, WP_012448399.1, WP_012449105.1, WP_012446570.1, WP_012447232.1, WP_083762792.1, WP_012448723.1, WP_012448048.1, WP_012447015.1, WP_012447408.1, WP_012448041.1, WP_012448498.1, WP_012447799.1, WP_012448379.1, WP_012447671.1, WP_012446626.1, WP_012446639.1, WP_041367265.1, WP_012446663.1, WP_012447886.1, WP_012449150.1, WP_012449236.1, WP_041367248.1

Subsystem: Nucleotide Salvage Pathway